Organism: Botrytis porri. Proteins placed by automatic annotation (unreviewed entries).

Sub-pathway: L-valine from pyruvate
Step 1 of 4: acetolactate synthase (EC 2.2.1.6). Genes: BPOR_0171g00090 (A0A4Z1KUU9)
  2 pyruvate + H(+) = (2S)-2-acetolactate + CO2 [RHEA:25249]
Step 2 of 4: ketol-acid reductoisomerase (NADP(+)) (EC 1.1.1.86); ketol-acid reductoisomerase [NAD(P)(+)] (EC 1.1.1.383). Genes: BPOR_0998g00030 (A0A4Z1KK72)
  (2R)-2,3-dihydroxy-3-methylbutanoate + NADP(+) = (2S)-2-acetolactate + NADPH + H(+) [RHEA:22068]
  (2R,3R)-2,3-dihydroxy-3-methylpentanoate + NADP(+) = (S)-2-ethyl-2-hydroxy-3-oxobutanoate + NADPH + H(+) [RHEA:13493]
Step 3 of 4: dihydroxy-acid dehydratase (EC 4.2.1.9). Genes: BPOR_1009g00010 (A0A4Z1KK42)
  (2R)-2,3-dihydroxy-3-methylbutanoate = 3-methyl-2-oxobutanoate + H2O [RHEA:24809]
  (2R,3R)-2,3-dihydroxy-3-methylpentanoate = (S)-3-methyl-2-oxopentanoate + H2O [RHEA:27694]
Step 3 of 4: dihydroxy-acid dehydratase (EC 4.2.1.9). Genes: BPOR_0548g00010 (A0A4Z1KFG7)
  (2R,3R)-2,3-dihydroxy-3-methylpentanoate = (S)-3-methyl-2-oxopentanoate + H2O [RHEA:27694]
  (2R)-2,3-dihydroxy-3-methylbutanoate = 3-methyl-2-oxobutanoate + H2O [RHEA:24809]

Not placed at a step:
Other members. Genes: BPOR_0127g00040 (A0A4Z1KX06)

Pathway: L-valine biosynthesis (amino-acid biosynthesis) in Botrytis porri.
